One subsystem of fwgem Scytosiphon promiscuus MALE, a genome-scale metabolic model of Scytosiphon promiscuus: 11 reactions and 46 genes.

1. 1,6-Diphosphofructose aldolase
   β-D-fructofuranose 1,6-bisphosphate <-> D-glyceraldehyde 3-phosphate + glycerone phosphate  (cytosol)
   Genes: (S_promiscuus_M_contig4_12542_1) or (S_promiscuus_M_contig16_3410_1) or (S_promiscuus_M_contig56_15638_1) or (S_promiscuus_M_contig9_18998_1) or (S_promiscuus_M_contig11_1594_1) or (S_promiscuus_M_contig7_17065_1) or (S_promiscuus_M_contig2_5274_1) or (S_promiscuus_M_contig48_14054_1) or (S_promiscuus_M_contig6_15980_1) or (S_promiscuus_M_contig56_15638_1 and S_promiscuus_M_contig56_15637_1)

2. D-Glyceraldehyde-3-phosphate ketol-isomerase
   D-glyceraldehyde 3-phosphate <-> glycerone phosphate  (cytosol)
   Genes: (S_promiscuus_M_contig31_9842_1) or (S_promiscuus_M_contig65_16864_1) or (S_promiscuus_M_contig22_6542_1)

3. Sedoheptulose-7-phosphate:D-glyceraldehyde-3-phosphate
   D-sedoheptulose 7-phosphate + D-glyceraldehyde 3-phosphate <-> D-ribose 5-phosphate + D-xylulose 5-phosphate  (cytosol)
   Genes: (S_promiscuus_M_contig2_5094_1) or (S_promiscuus_M_contig11_1412_1) or (S_promiscuus_M_contig11_1393_1)

4. D-Ribose-5-phosphate ketol-isomerase
   D-ribose 5-phosphate <-> D-ribulose 5-phosphate  (cytosol)
   Genes: (S_promiscuus_M_contig5_14817_1) or (S_promiscuus_M_contig22_6301_1) or (S_promiscuus_M_contig3_9276_1)

5. D-Ribulose-5-phosphate 3-epimerase
   D-ribulose 5-phosphate <-> D-xylulose 5-phosphate  (cytosol)
   Genes: (S_promiscuus_M_contig24_7164_1) or (S_promiscuus_M_contig13_2267_1) or (S_promiscuus_M_contig3_8909_1)

6. D-Fructose 6-phosphate:D-glyceraldehyde-3-phosphate glycolaldehyde transferase
   D-erythrose 4-phosphate + D-xylulose 5-phosphate <-> β-D-fructofuranose 6-phosphate + D-glyceraldehyde 3-phosphate  (cytosol)
   Genes: (S_promiscuus_M_contig2_5094_1) or (S_promiscuus_M_contig11_1393_1) or (S_promiscuus_M_contig11_1412_1)

7. Sedoheptulose-7-phosphate:D-glyceraldehyde-3-phosphate
   D-sedoheptulose 7-phosphate + D-glyceraldehyde 3-phosphate <-> β-D-fructofuranose 6-phosphate + D-erythrose 4-phosphate  (cytosol)
   Genes: (S_promiscuus_M_contig3_9199_1) or (S_promiscuus_M_contig2_4721_1)

8. D-Glyceraldehyde-3-phosphate:NAD+ oxidoreductase(phosphorylating)
   D-glyceraldehyde 3-phosphate + phosphate + NAD+ <-> H+ + 3-phospho-D-glyceroyl phosphate + NADH  (cytosol)
   Genes: (S_promiscuus_M_contig22_6363_1) or (S_promiscuus_M_contig5_14657_1) or (S_promiscuus_M_contig62_16767_1) or (S_promiscuus_M_contig18_4263_1) or (S_promiscuus_M_contig22_6542_1) or (S_promiscuus_M_contig32_10142_1) or (S_promiscuus_M_contig31_9842_1) or (S_promiscuus_M_contig62_16767_1 and S_promiscuus_M_contig32_10142_1)

9. ATP:3-phospho-D-glycerate 1-phosphotransferase
   3-phospho-D-glycerate + ATP <-> 3-phospho-D-glyceroyl phosphate + ADP  (cytosol)
   Genes: (S_promiscuus_M_contig19_4481_1) or (S_promiscuus_M_contig36_11152_1) or (S_promiscuus_M_contig19_4571_1) or (S_promiscuus_M_contig23_6772_1) or (S_promiscuus_M_contig2_5305_1) or (S_promiscuus_M_contig34_10779_1) or (S_promiscuus_M_contig22_6421_1) or (S_promiscuus_M_contig4_12654_1) or (S_promiscuus_M_contig19_4571_1 and S_promiscuus_M_contig36_11152_1) or (S_promiscuus_M_contig5_14564_1 and S_promiscuus_M_contig5_14565_1)

10. fructose 1,6-bisphosphate 1-phosphatase
   β-D-fructofuranose 1,6-bisphosphate + H2O -> β-D-fructofuranose 6-phosphate + phosphate  (cytosol)
   Genes: (S_promiscuus_M_contig16_3746_1) or (S_promiscuus_M_contig4_12152_1) or (S_promiscuus_M_contig6_16606_1) or (S_promiscuus_M_contig6_16191_1) or (S_promiscuus_M_contig32_10339_1) or (S_promiscuus_M_contig5_14625_1)

11. ATP:glycerone phosphotransferase
   dihydroxyacetone + ATP -> H+ + glycerone phosphate + ADP  (cytosol)
   Genes: S_promiscuus_M_contig30_9597_1

Genes: S_promiscuus_M_contig2_5094_1, S_promiscuus_M_contig11_1412_1, S_promiscuus_M_contig11_1393_1, S_promiscuus_M_contig4_12542_1, S_promiscuus_M_contig16_3410_1, S_promiscuus_M_contig56_15638_1, S_promiscuus_M_contig9_18998_1, S_promiscuus_M_contig11_1594_1, S_promiscuus_M_contig7_17065_1, S_promiscuus_M_contig2_5274_1, S_promiscuus_M_contig48_14054_1, S_promiscuus_M_contig6_15980_1, S_promiscuus_M_contig56_15637_1, S_promiscuus_M_contig16_3746_1, S_promiscuus_M_contig4_12152_1, S_promiscuus_M_contig6_16606_1, S_promiscuus_M_contig6_16191_1, S_promiscuus_M_contig32_10339_1, S_promiscuus_M_contig5_14625_1, S_promiscuus_M_contig22_6363_1, S_promiscuus_M_contig5_14657_1, S_promiscuus_M_contig62_16767_1, S_promiscuus_M_contig18_4263_1, S_promiscuus_M_contig22_6542_1, S_promiscuus_M_contig32_10142_1, S_promiscuus_M_contig31_9842_1, S_promiscuus_M_contig30_9597_1, S_promiscuus_M_contig19_4481_1, S_promiscuus_M_contig36_11152_1, S_promiscuus_M_contig19_4571_1, S_promiscuus_M_contig23_6772_1, S_promiscuus_M_contig2_5305_1, S_promiscuus_M_contig34_10779_1, S_promiscuus_M_contig22_6421_1, S_promiscuus_M_contig4_12654_1, S_promiscuus_M_contig5_14564_1, S_promiscuus_M_contig5_14565_1, S_promiscuus_M_contig5_14817_1, S_promiscuus_M_contig22_6301_1, S_promiscuus_M_contig3_9276_1, S_promiscuus_M_contig24_7164_1, S_promiscuus_M_contig13_2267_1, S_promiscuus_M_contig3_8909_1, S_promiscuus_M_contig3_9199_1, S_promiscuus_M_contig2_4721_1, S_promiscuus_M_contig65_16864_1

Subsystem: formaldehyde assimilation III (dihydroxyacetone cycle)